Ribosome - Zhongshania aliphaticivorans
KEGG pathway zal03010
Organism: Zhongshania aliphaticivorans (Prokaryotes > Bacteria > other Gammaproteobacteria > Zhongshania)
Genes are placed on KEGG's reference pathway by orthology. The organism may not use every step.
Only part of this genome's gene assignments is listed here.
Class: Genetic Information Processing > Translation

## Genes
* rrf (AZF00_02030): 5S ribosomal RNA [K01985]
* rrf (AZF00_03690): 5S ribosomal RNA [K01985]
* rrf (AZF00_13850): 5S ribosomal RNA [K01985]
* AZF00_02180: 50S ribosomal protein L16 [K02878]
* rplQ (AZF00_02265): large subunit ribosomal protein L17 [K02879]
* rplT (AZF00_06660): large subunit ribosomal protein L20 [K02887]
* rplU (AZF00_02330): large subunit ribosomal protein L21 [K02888]
* AZF00_02170: 50S ribosomal protein L22 [K02890]
* rplW (AZF00_02155): large subunit ribosomal protein L23 [K02892]
* rplX (AZF00_02200): large subunit ribosomal protein L24 [K02895]
* rpmA (AZF00_02335): large subunit ribosomal protein L27 [K02899]
* rpmB (AZF00_17690): large subunit ribosomal protein L28 [K02902]
* rpmE (AZF00_16930): large subunit ribosomal protein L31 [K02909]
* rpmF (AZF00_09540): large subunit ribosomal protein L32 [K02911]
* rpmG (AZF00_17685): large subunit ribosomal protein L33 [K02913]
* rplD (AZF00_02150): large subunit ribosomal protein L4 [K02926]
* AZF00_02205: 50S ribosomal protein L5 [K02931]
* rplL (AZF00_02105): large subunit ribosomal protein L7/L12 [K02935]
* rplI (AZF00_04205): large subunit ribosomal protein L9 [K02939]
* rpsA (AZF00_06555): small subunit ribosomal protein S1 [K02945]
* rpsJ (AZF00_02140): small subunit ribosomal protein S10 [K02946]
* rpsP (AZF00_07365): small subunit ribosomal protein S16 [K02959]
* rpsR (AZF00_04195): small subunit ribosomal protein S18 [K02963]
* rpsU (AZF00_13745): small subunit ribosomal protein S21 [K02970]
* AZF00_02255: 30S ribosomal protein S4 [K02986]
* AZF00_02230: 30S ribosomal protein S5 [K02988]
* AZF00_04190: 30S ribosomal protein S6 [K02990]
* AZF00_02215: 30S ribosomal protein S8 [K02994]
